Pyridoxine 5'-phosphate biosynthesis in Paracoccus liaowanqingii

Class: Cofactor biosynthesis. Proteins placed by automatic annotation (unreviewed entries).

Sub-pathway: pyridoxine 5'-phosphate from D-erythrose 4-phosphate
Step 4 of 5: 4-hydroxythreonine-4-phosphate dehydrogenase (EC 1.1.1.262). Genes: pdxA (E4L95_21755, A0A4Z1BR90)
  4-(phosphooxy)-L-threonine + NAD(+) = 3-amino-2-oxopropyl phosphate + CO2 + NADH [RHEA:32275]
Step 5 of 5: pyridoxine 5'-phosphate synthase (EC 2.6.99.2). Genes: pdxJ (E4L95_15755, A0A4Z1C8Y8)
  3-amino-2-oxopropyl phosphate + 1-deoxy-D-xylulose 5-phosphate = pyridoxine 5'-phosphate + phosphate + 2 H2O + H(+) [RHEA:15265]
